Coenzyme F0 biosynthesis in Prauserella isguenensis

Class: Cofactor biosynthesis. Proteins placed by automatic annotation (unreviewed entries).

Member: 5-amino-6-(D-ribitylamino)uracil--L-tyrosine 4-hydroxyphenyl transferase (EC 2.5.1.147); 7,8-didemethyl-8-hydroxy-5-deazariboflavin synthase (EC 4.3.1.32). Genes: FHS23_000030 (A0A839RV51)
  5-amino-6-(D-ribitylamino)uracil + L-tyrosine + S-adenosyl-L-methionine = 5-amino-5-(4-hydroxybenzyl)-6-(D-ribitylimino)-5,6-dihydrouracil + 2-iminoacetate + 5'-deoxyadenosine + L-methionine + H(+) [RHEA:55200]
  5-amino-5-(4-hydroxybenzyl)-6-(D-ribitylimino)-5,6-dihydrouracil + S-adenosyl-L-methionine = 7,8-didemethyl-8-hydroxy-5-deazariboflavin + 5'-deoxyadenosine + L-methionine + NH4(+) + H(+) [RHEA:55204]
